EMBL GEMs Luteimonas huabeiensis HB2: Valine, leucine and isoleucine degradation
Organism: Luteimonas huabeiensis HB2
4 reactions and 3 genes.
The model file names no subsystems; reactions are grouped by the subsystem or pathway that their identifiers have in BiGG, VMH, KEGG or MetaCyc, so a group may be only a fragment of its pathway.

1. 3-hydroxyacyl-CoA dehydratase (3-hydroxyisobutyryl-CoA) (mitochondria) (ECOAH12), EC 4.2.1.17
   H2O + 2-Methylprop-2-enoyl-CoA => (S)-3-Hydroxyisobutyryl-CoA  (cytosol)

2. 2 Methylprop 2 enoyl CoA  2 Methylbut 2 enoyl CoA (ECOAH9ir), EC 4.2.1.17
   H2O + Trans-2-Methylbut-2-enoyl-CoA <=> (S)-3-Hydroxy-2-methylbutyryl-CoA  (cytosol)

3. 3 hydroxyacyl CoA dehydrogenase  2 Methylacetoacetyl CoA (HACD9), EC 1.1.1.35
   NAD+ + (S)-3-Hydroxy-2-methylbutyryl-CoA <=> H+ + NADH + 2-Methyl-3-acetoacetyl-CoA  (cytosol)
   Genes: WP_024890205.1

4. 2-Methylacetyl-CoA thiolase (MACCOAT), EC 2.3.1.9
   CoA + 2-Methyl-3-acetoacetyl-CoA => Acetyl-CoA + Propanoyl-CoA  (cytosol)
   Genes: WP_024890061.1 or WP_024890204.1

Genes: WP_024890205.1, WP_024890061.1, WP_024890204.1